Organism: Caloramator E03, genome GCF_006016075.1 (Clostridia); 6 of 10 orthologous groups of one pathway present.

- ThrA, Homoserine dehydrogenase (COG0460; EC 1.1.1.3): FDN13_RS03885 (WP_138979000.1, 428 aa)
  (1) L-homoserine + NAD(+) = L-aspartate 4-semialdehyde + NADH + H(+). (2) L-homoserine + NADP(+) = L-aspartate 4-semialdehyde + NADPH + H(+)
- MetA, Homoserine O-succinyltransferase (COG1897; EC 2.3.1.46): FDN13_RS01260 (WP_138978516.1, 302 aa)
  L-homoserine + succinyl-CoA = O-succinyl-L-homoserine + CoA
- MetC, Cystathionine gamma-synthase (COG0626; EC 2.5.1.48): FDN13_RS05700 (WP_138979314.1, 396 aa)
  O-succinyl-L-homoserine + L-cysteine = L,L-cystathionine + succinate + H(+)
- MetH1, Methionine synthase I (cobalamin-dependent), methyltransferase domain (COG0646; EC 2.1.1.13): FDN13_RS01255 (WP_138980996.1, 792 aa)
  (6S)-5-methyl-5,6,7,8-tetrahydrofolate + L-homocysteine = (6S)-5,6,7,8-tetrahydrofolate + L-methionine
- MetH2, Methionine synthase I, cobalamin-binding domain (COG1410; EC 2.1.1.13): FDN13_RS01255 (WP_138980996.1, 792 aa)
  (6S)-5-methyl-5,6,7,8-tetrahydrofolate + L-homocysteine = (6S)-5,6,7,8-tetrahydrofolate + L-methionine
- MetK, S-adenosylmethionine synthetase (COG0192; EC 2.5.1.6): FDN13_RS06390 (WP_138979445.1, 396 aa)
  L-methionine + ATP + H2O = S-adenosyl-L-methionine + phosphate + diphosphate
Not found in this genome: MET2 (COG2021), MET17 (COG2873), MetE (COG0620), MetK2 (COG1812)

Pathway or system: Methionine biosynthesis.
